One subsystem of AGORA2 Paeniclostridium sordellii R29426, a genome-scale metabolic model of Paeniclostridium sordellii R29426, version 2.01: 148 reactions and 19 genes (part 2 of 2).
Reactions are grouped by the subsystem they have in other AGORA2 strains.

74. anteisoheptadecanoyl-CDPdiacylglycerol-serine O-phosphatidyltransferase, EC 2.7.8.8
   CDP-1,2-dianteisoheptadecanoylglycerol (14-methyl-hexadecanoyl, anteiso-C17) + L-serine -> CMP + proton + Phosphatidylserine (14-methyl-hexadecanoyl, anteiso-C17)  (cytoplasm)

75. anteisoheptadecanoyl-phosphatidylserine decarboxylase, EC 4.1.1.65
   proton + Phosphatidylserine (14-methyl-hexadecanoyl, anteiso-C17) -> Carbon dioxide + Phosphatidylethanolamine (14-methyl-hexadecanoyl, anteiso-C17)  (cytoplasm)

76. isotetradecanoyl-glycerol-3-phosphate O-acyltransferase, EC 2.3.1.15
   Glycerol 3-phosphate + proton + fa1coa,Iso-C14:0 CoA Isotetradecanoyl-CoA -> 1-isotetradecanoyl-sn-glycerol 3-phosphate (12-methyl-tridecanoyl, iso-C14) + Coenzyme A  (cytoplasm)
   Genes: Paeniclostridium_sordellii_R29426__.RAST.CDS.2649 and Paeniclostridium_sordellii_R29426__.RAST.CDS.2596

77. isotetradecanoyl-1-acylglycerol-3-phosphate O-acyltransferase, EC 2.3.1.51
   1-isotetradecanoyl-sn-glycerol 3-phosphate (12-methyl-tridecanoyl, iso-C14) + fa1coa,Iso-C14:0 CoA Isotetradecanoyl-CoA -> Coenzyme A + proton + 1,2-diisotetradecanoyl-sn-glycerol 3-phosphate (12-methyl-tridecanoyl, iso-C14)  (cytoplasm)
   Genes: Paeniclostridium_sordellii_R29426__.RAST.CDS.461 or Paeniclostridium_sordellii_R29426__.RAST.CDS.495

78. isotetradecanoyl-phosphatidate cytidylyltransferase, EC 2.7.7.41
   CTP + proton + 1,2-diisotetradecanoyl-sn-glycerol 3-phosphate (12-methyl-tridecanoyl, iso-C14) -> CDP-1,2-diisotetradecanoylglycerol (12-methyl-tridecanoyl, iso-C14) + Diphosphate  (cytoplasm)
   Genes: Paeniclostridium_sordellii_R29426__.RAST.CDS.2270

79. isotetradecanoyl-CDPdiacylglycerolsn-glycerol-3-phosphate 3-phosphatidyltransferase, EC 2.7.8.5
   CDP-1,2-diisotetradecanoylglycerol (12-methyl-tridecanoyl, iso-C14) + Glycerol 3-phosphate -> CMP + proton + Phosphatidylglycerophosphate (12-methyltridecanoyl, iso-C14)  (cytoplasm)
   Genes: Paeniclostridium_sordellii_R29426__.RAST.CDS.1510 or Paeniclostridium_sordellii_R29426__.RAST.CDS.2283

80. isopentadecanoyl-glycerol-3-phosphate O-acyltransferase, EC 2.3.1.15
   Glycerol 3-phosphate + proton + fa3coa,Iso-C15:0 CoA Isopentadecanoyl-CoA -> 1-isopentadecanoyl-sn-glycerol 3-phosphate (13-methyl-tetradecanoyl, iso-C15) + Coenzyme A  (cytoplasm)
   Genes: Paeniclostridium_sordellii_R29426__.RAST.CDS.2649 and Paeniclostridium_sordellii_R29426__.RAST.CDS.2596

81. isopentadecanoyl-1-acylglycerol-3-phosphate O-acyltransferase, EC 2.3.1.51
   1-isopentadecanoyl-sn-glycerol 3-phosphate (13-methyl-tetradecanoyl, iso-C15) + fa3coa,Iso-C15:0 CoA Isopentadecanoyl-CoA -> Coenzyme A + proton + 1,2-diisopentadecanoyl-sn-glycerol 3-phosphate (13-methyl-tetradecanoyl, iso-C15)  (cytoplasm)
   Genes: Paeniclostridium_sordellii_R29426__.RAST.CDS.495 or Paeniclostridium_sordellii_R29426__.RAST.CDS.461

82. isopentadecanoyl-phosphatidate cytidylyltransferase, EC 2.7.7.41
   CTP + proton + 1,2-diisopentadecanoyl-sn-glycerol 3-phosphate (13-methyl-tetradecanoyl, iso-C15) -> CDP-1,2-diisopentadecanoylglycerol (13-methyl-tetradecanoyl, iso-C15) + Diphosphate  (cytoplasm)
   Genes: Paeniclostridium_sordellii_R29426__.RAST.CDS.2270

83. isopentadecanoyl-CDPdiacylglycerolsn-glycerol-3-phosphate 3-phosphatidyltransferase, EC 2.7.8.5
   CDP-1,2-diisopentadecanoylglycerol (13-methyl-tetradecanoyl, iso-C15) + Glycerol 3-phosphate -> CMP + proton + Phosphatidylglycerophosphate (13-methyltetradecanoyl, iso-C15)  (cytoplasm)
   Genes: Paeniclostridium_sordellii_R29426__.RAST.CDS.1510 or Paeniclostridium_sordellii_R29426__.RAST.CDS.2283

84. isohexadecanoyl-glycerol-3-phosphate O-acyltransferase, EC 2.3.1.15
   Glycerol 3-phosphate + proton + fa6coa,Iso-C16:0 CoA Isohexadecanoyl-CoA -> 1-isohexadecanoyl-sn-glycerol 3-phosphate (14-methyl-pentadecanoyl, iso-C16) + Coenzyme A  (cytoplasm)
   Genes: Paeniclostridium_sordellii_R29426__.RAST.CDS.2649 and Paeniclostridium_sordellii_R29426__.RAST.CDS.2596

85. isohexadecanoyl-1-acylglycerol-3-phosphate O-acyltransferase, EC 2.3.1.51
   1-isohexadecanoyl-sn-glycerol 3-phosphate (14-methyl-pentadecanoyl, iso-C16) + fa6coa,Iso-C16:0 CoA Isohexadecanoyl-CoA -> Coenzyme A + proton + 1,2-diisohexadecanoyl-sn-glycerol 3-phosphate (14-methyl-pentadecanoyl, iso-C16)  (cytoplasm)
   Genes: Paeniclostridium_sordellii_R29426__.RAST.CDS.461 or Paeniclostridium_sordellii_R29426__.RAST.CDS.495

86. isohexadecanoyl-phosphatidate cytidylyltransferase, EC 2.7.7.41
   CTP + proton + 1,2-diisohexadecanoyl-sn-glycerol 3-phosphate (14-methyl-pentadecanoyl, iso-C16) -> CDP-1,2-diisohexadecanoylglycerol (14-methyl-pentadecanoyl, iso-C16) + Diphosphate  (cytoplasm)
   Genes: Paeniclostridium_sordellii_R29426__.RAST.CDS.2270

87. isohexadecanoyl-CDPdiacylglycerolsn-glycerol-3-phosphate 3-phosphatidyltransferase, EC 2.7.8.5
   CDP-1,2-diisohexadecanoylglycerol (14-methyl-pentadecanoyl, iso-C16) + Glycerol 3-phosphate -> CMP + proton + Phosphatidylglycerophosphate (14-methylpentadecanoyl, iso-C16)  (cytoplasm)
   Genes: Paeniclostridium_sordellii_R29426__.RAST.CDS.1510 or Paeniclostridium_sordellii_R29426__.RAST.CDS.2283

88. isoheptadecanoyl-glycerol-3-phosphate O-acyltransferase, EC 2.3.1.15
   Glycerol 3-phosphate + fa11coa, Iso-C17:0 CoA Isoheptadecanoyl-CoA -> 1-isoheptadecanoyl-sn-glycerol 3-phosphate (15-methyl-hexadecanoyl, iso-C17) + Coenzyme A  (cytoplasm)
   Genes: Paeniclostridium_sordellii_R29426__.RAST.CDS.2596 and Paeniclostridium_sordellii_R29426__.RAST.CDS.2649

89. isoheptadecanoyl-1-acylglycerol-3-phosphate O-acyltransferase, EC 2.3.1.51
   1-isoheptadecanoyl-sn-glycerol 3-phosphate (15-methyl-hexadecanoyl, iso-C17) + fa11coa, Iso-C17:0 CoA Isoheptadecanoyl-CoA -> Coenzyme A + 1,2-diisoheptadecanoyl-sn-glycerol 3-phosphate (15-methyl-hexadecanoyl, iso-C17)  (cytoplasm)
   Genes: Paeniclostridium_sordellii_R29426__.RAST.CDS.495 or Paeniclostridium_sordellii_R29426__.RAST.CDS.461

90. isoheptadecanoyl-phosphatidate cytidylyltransferase, EC 2.7.7.41
   CTP + proton + 1,2-diisoheptadecanoyl-sn-glycerol 3-phosphate (15-methyl-hexadecanoyl, iso-C17) -> CDP-1,2-diisoheptadecanoylglycerol (15-methyl-hexadecanoyl, iso-C17) + Diphosphate  (cytoplasm)
   Genes: Paeniclostridium_sordellii_R29426__.RAST.CDS.2270

91. isoheptadecanoyl-CDPdiacylglycerolsn-glycerol-3-phosphate 3-phosphatidyltransferase, EC 2.7.8.5
   CDP-1,2-diisoheptadecanoylglycerol (15-methyl-hexadecanoyl, iso-C17) + Glycerol 3-phosphate -> CMP + proton + Phosphatidylglycerophosphate (15-methyl-hexadecanoyl, iso-C17)  (cytoplasm)
   Genes: Paeniclostridium_sordellii_R29426__.RAST.CDS.1510 or Paeniclostridium_sordellii_R29426__.RAST.CDS.2283

92. isoheptadecanoyl-Phosphatidylglycerophosphate phosphohydrolase, EC 3.1.3.27
   Water + Phosphatidylglycerophosphate (15-methyl-hexadecanoyl, iso-C17) -> Phosphatidylglycerol (15-methyl-hexadecanoyl, iso-C17) + hydrogenphosphate  (cytoplasm)

93. isoheptadecanoyl-CDPdiacylglycerol-serine O-phosphatidyltransferase, EC 2.7.8.8
   CDP-1,2-diisoheptadecanoylglycerol (15-methyl-hexadecanoyl, iso-C17) + L-serine -> CMP + proton + Phosphatidylserine (15-methyl-hexadecanoyl, iso-C17)  (cytoplasm)

94. isoheptadecanoyl-phosphatidylserine decarboxylase, EC 4.1.1.65
   proton + Phosphatidylserine (15-methyl-hexadecanoyl, iso-C17) -> Carbon dioxide + Phosphatidylethanolamine (15-methyl-hexadecanoyl, iso-C17)  (cytoplasm)

95. glycerol-3-phosphate cytidylyltransferase, EC 2.7.7.39
   CTP + Glycerol 3-phosphate + proton -> CDPglycerol + Diphosphate  (cytoplasm)

96. glycerol-3-phosphate dehydrogenase (NADP), EC 1.1.1.94
   Glycerol 3-phosphate + Nicotinamide adenine dinucleotide phosphate -> Dihydroxyacetone phosphate + proton + Nicotinamide adenine dinucleotide phosphate - reduced  (cytoplasm)
   Genes: Paeniclostridium_sordellii_R29426__.RAST.CDS.2648

97. Phosphatidylserine syntase (n-C18:0), EC 2.7.8.8
   CDP-1,2-dioctadecanoylglycerol + L-serine -> CMP + proton + phosphatidylserine (dioctadecanoyl, n-C18:0)  (cytoplasm)

98. Phosphatidylserine decarboxylase (n-C18:0), EC 4.1.1.65
   proton + phosphatidylserine (dioctadecanoyl, n-C18:0) -> Carbon dioxide + phosphatidylethanolamine (dioctadecanoyl, n-C18:0)  (cytoplasm)

99. apolipoprotein N acyl transferase, EC 2.3.1.-
   Acetyl-CoA + Water + 2,3,4,5-Tetrahydrodipicolinate <-> N Acetyl L 2 amino 6 oxopimelate + Coenzyme A  (cytoplasm)
   Genes: Paeniclostridium_sordellii_R29426__.RAST.CDS.1379

100. 6-carboxyhexanoate-CoA ligase, EC 6.2.1.14
   ATP + Coenzyme A + Pimelate -> AMP + Pimeloyl-CoA + Diphosphate  (cytoplasm)
   Genes: Paeniclostridium_sordellii_R29426__.RAST.CDS.2129

101. diacylglycerol kinase (n-C12:0), EC 2.7.1.107
   1,2-Diacyl-sn-glycerol (didodecanoyl, n-C12:0) + ATP -> ADP + proton + 1,2-didodecanoyl-sn-glycerol 3-phosphate  (cytoplasm)
   Genes: Paeniclostridium_sordellii_R29426__.RAST.CDS.1655

102. diacylglycerol kinase (n-C14:0), EC 2.7.1.107
   1,2-Diacyl-sn-glycerol (ditetradecanoyl, n-C14:0) + ATP -> ADP + proton + 1,2-ditetradecanoyl-sn-glycerol 3-phosphate  (cytoplasm)
   Genes: Paeniclostridium_sordellii_R29426__.RAST.CDS.1655

103. diacylglycerol kinase (n-C14:1), EC 2.7.1.107
   1,2-Diacyl-sn-glycerol (ditetradec-7-enoyl, n-C14:1) + ATP -> ADP + proton + 1,2-ditetradec-7-enoyl-sn-glycerol 3-phosphate  (cytoplasm)
   Genes: Paeniclostridium_sordellii_R29426__.RAST.CDS.1655

104. diacylglycerol kinase (n-C16:0), EC 2.7.1.107
   1,2-Diacyl-sn-glycerol (dihexadecanoyl, n-C16:0) + ATP -> ADP + proton + 1,2-dihexadecanoyl-sn-glycerol 3-phosphate  (cytoplasm)
   Genes: Paeniclostridium_sordellii_R29426__.RAST.CDS.1655

105. diacylglycerol kinase (n-C16:1), EC 2.7.1.107
   1,2-Diacyl-sn-glycerol (dihexadec-9-enoyl, n-C16:1) + ATP -> ADP + proton + 1,2-dihexadec-9-enoyl-sn-glycerol 3-phosphate  (cytoplasm)
   Genes: Paeniclostridium_sordellii_R29426__.RAST.CDS.1655

106. diacylglycerol kinase (n-C18:0), EC 2.7.1.107
   1,2-Diacyl-sn-glycerol (dioctadecanoyl, n-C18:0) + ATP -> ADP + proton + 1,2-dioctadecanoyl-sn-glycerol 3-phosphate  (cytoplasm)
   Genes: Paeniclostridium_sordellii_R29426__.RAST.CDS.1655

107. diacylglycerol kinase (n-C18:1), EC 2.7.1.107
   1,2-Diacyl-sn-glycerol (dioctadec-11-enoyl, n-C18:1) + ATP -> ADP + proton + 1,2-dioctadec-11-enoyl-sn-glycerol 3-phosphate  (cytoplasm)
   Genes: Paeniclostridium_sordellii_R29426__.RAST.CDS.1655

108. anteisoheptadecanoyl-Diacylglycerol kinase, EC 2.7.1.107
   1,2-Dianteisoheptadecanoyl-sn-glycerol + ATP -> ADP + proton + 1,2-dianteisoheptadecanoyl-sn-glycerol 3-phosphate (14-methyl-hexadecanoyl, anteiso-C17)  (cytoplasm)
   Genes: Paeniclostridium_sordellii_R29426__.RAST.CDS.1655

109. anteisopentadecanoyl-Diacylglycerol kinase, EC 2.7.1.107
   1,2-Dianteisopentadecanoyl-sn-glycerol + ATP -> ADP + proton + 1,2-dianteisopentadecanoyl-sn-glycerol 3-phosphate (12-methyl-tetradecanoyl, anteiso-C15)  (cytoplasm)
   Genes: Paeniclostridium_sordellii_R29426__.RAST.CDS.1655

110. isoheptadecanoyl-Diacylglycerol kinase, EC 2.7.1.107
   1,2-Diisoheptadecanoyl-sn-glycerol + ATP -> ADP + proton + 1,2-diisoheptadecanoyl-sn-glycerol 3-phosphate (15-methyl-hexadecanoyl, iso-C17)  (cytoplasm)
   Genes: Paeniclostridium_sordellii_R29426__.RAST.CDS.1655

111. isohexadecanoyl-Diacylglycerol kinase, EC 2.7.1.107
   1,2-Diisohexadecanoyl-sn-glycerol + ATP -> ADP + proton + 1,2-diisohexadecanoyl-sn-glycerol 3-phosphate (14-methyl-pentadecanoyl, iso-C16)  (cytoplasm)
   Genes: Paeniclostridium_sordellii_R29426__.RAST.CDS.1655

112. isopentadecanoyl-Diacylglycerol kinase, EC 2.7.1.107
   1,2-Diisopentadecanoyl-sn-glycerol + ATP -> ADP + proton + 1,2-diisopentadecanoyl-sn-glycerol 3-phosphate (13-methyl-tetradecanoyl, iso-C15)  (cytoplasm)
   Genes: Paeniclostridium_sordellii_R29426__.RAST.CDS.1655

113. isotetradecanoyl-Diacylglycerol kinase, EC 2.7.1.107
   1,2-Diisotetradecanoyl-sn-glycerol + ATP -> ADP + proton + 1,2-diisotetradecanoyl-sn-glycerol 3-phosphate (12-methyl-tridecanoyl, iso-C14)  (cytoplasm)
   Genes: Paeniclostridium_sordellii_R29426__.RAST.CDS.1655

114. Lysophospholipase L1 (2-acylglycerophosphoethanolamine, n-C12:0), EC 3.1.1.5
   1-Acyl-sn-glycero-3-phosphoethanolamine (n-C12:0) + Water -> laurate + sn-Glycero-3-phosphoethanolamine + proton  (cytoplasm)
   Genes: Paeniclostridium_sordellii_R29426__.RAST.CDS.199

115. Lysophospholipase L1 (2-acylglycerophosphoethanolamine, n-C14:0), EC 3.1.1.5
   1-Acyl-sn-glycero-3-phosphoethanolamine (n-C14:0) + Water -> sn-Glycero-3-phosphoethanolamine + proton + tetradecanoate (n-C14:0)  (cytoplasm)
   Genes: Paeniclostridium_sordellii_R29426__.RAST.CDS.199

116. Lysophospholipase L1 (2-acylglycerophosphoethanolamine, n-C14:1), EC 3.1.1.5
   1-Acyl-sn-glycero-3-phosphoethanolamine (n-C14:1) + Water -> sn-Glycero-3-phosphoethanolamine + proton + tetradecenoate (n-C14:1)  (cytoplasm)
   Genes: Paeniclostridium_sordellii_R29426__.RAST.CDS.199

117. Lysophospholipase L1 (2-acylglycerophosphoethanolamine, n-C16:0), EC 3.1.1.5
   1-Acyl-sn-glycero-3-phosphoethanolamine (n-C16:0) + Water -> sn-Glycero-3-phosphoethanolamine + proton + Hexadecanoate (n-C16:0)  (cytoplasm)
   Genes: Paeniclostridium_sordellii_R29426__.RAST.CDS.199

118. Lysophospholipase L1 (2-acylglycerophosphoethanolamine, n-C16:1), EC 3.1.1.5
   1-Acyl-sn-glycero-3-phosphoethanolamine (n-C16:1) + Water -> sn-Glycero-3-phosphoethanolamine + proton + Hexadecenoate (n-C16:1)  (cytoplasm)
   Genes: Paeniclostridium_sordellii_R29426__.RAST.CDS.199

119. Lysophospholipase L1 (2-acylglycerophosphoethanolamine, n-C18:0), EC 3.1.1.5
   1-Acyl-sn-glycero-3-phosphoethanolamine (n-C18:0) + Water -> sn-Glycero-3-phosphoethanolamine + proton + octadecanoate (n-C18:0)  (cytoplasm)
   Genes: Paeniclostridium_sordellii_R29426__.RAST.CDS.199

120. Lysophospholipase L1 (2-acylglycerophosphoethanolamine, n-C18:1), EC 3.1.1.5
   1-Acyl-sn-glycero-3-phosphoethanolamine (n-C18:1) + Water -> sn-Glycero-3-phosphoethanolamine + proton + octadecenoate (n-C18:1)  (cytoplasm)
   Genes: Paeniclostridium_sordellii_R29426__.RAST.CDS.199

121. Lysophospholipase L1 (2-acylglycerophosphoglycerol, n-C12:0), EC 3.1.1.5
   1-Acyl-sn-glycero-3-phosphoglycerol (n-C12:0) + Water -> laurate + Glycerophosphoglycerol + proton  (cytoplasm)
   Genes: Paeniclostridium_sordellii_R29426__.RAST.CDS.199

122. Lysophospholipase L1 (2-acylglycerophosphoglycerol, n-C14:0), EC 3.1.1.5
   1-Acyl-sn-glycero-3-phosphoglycerol (n-C14:0) + Water -> Glycerophosphoglycerol + proton + tetradecanoate (n-C14:0)  (cytoplasm)
   Genes: Paeniclostridium_sordellii_R29426__.RAST.CDS.199

123. Lysophospholipase L1 (2-acylglycerophosphoglycerol, n-C14:1), EC 3.1.1.5
   1-Acyl-sn-glycero-3-phosphoglycerol (n-C14:1) + Water -> Glycerophosphoglycerol + proton + tetradecenoate (n-C14:1)  (cytoplasm)
   Genes: Paeniclostridium_sordellii_R29426__.RAST.CDS.199

124. Lysophospholipase L1 (2-acylglycerophosphoglycerol, n-C16:0), EC 3.1.1.5
   1-Acyl-sn-glycero-3-phosphoglycerol (n-C16:0) + Water -> Glycerophosphoglycerol + proton + Hexadecanoate (n-C16:0)  (cytoplasm)
   Genes: Paeniclostridium_sordellii_R29426__.RAST.CDS.199

125. Lysophospholipase L1 (2-acylglycerophosphoglycerol, n-C16:1), EC 3.1.1.5
   1-Acyl-sn-glycero-3-phosphoglycerol (n-C16:1) + Water -> Glycerophosphoglycerol + proton + Hexadecenoate (n-C16:1)  (cytoplasm)
   Genes: Paeniclostridium_sordellii_R29426__.RAST.CDS.199

126. Lysophospholipase L1 (2-acylglycerophosphoglycerol, n-C18:0), EC 3.1.1.5
   1-Acyl-sn-glycero-3-phosphoglycerol (n-C18:0) + Water -> Glycerophosphoglycerol + proton + octadecanoate (n-C18:0)  (cytoplasm)
   Genes: Paeniclostridium_sordellii_R29426__.RAST.CDS.199

127. Lysophospholipase L1 (2-acylglycerophosphoglycerol, n-C18:1), EC 3.1.1.5
   1-Acyl-sn-glycero-3-phosphoglycerol (n-C18:1) + Water -> Glycerophosphoglycerol + proton + octadecenoate (n-C18:1)  (cytoplasm)
   Genes: Paeniclostridium_sordellii_R29426__.RAST.CDS.199

128. Lysophospholipase L2 (2-acylglycerophosphotidate, n-C12:0), EC 3.1.1.5
   2-dodecanoyl-sn-glycerol 3-phosphate + Water -> laurate + Glycerol 3-phosphate + 2 proton  (cytoplasm)
   Genes: Paeniclostridium_sordellii_R29426__.RAST.CDS.199

129. Lysophospholipase L2 (2-acylglycerophosphotidate, n-C14:0), EC 3.1.1.5
   2-tetradecanoyl-sn-glycerol 3-phosphate + Water -> Glycerol 3-phosphate + 2 proton + tetradecanoate (n-C14:0)  (cytoplasm)
   Genes: Paeniclostridium_sordellii_R29426__.RAST.CDS.199

130. Lysophospholipase L2 (2-acylglycerophosphotidate, n-C14:1), EC 3.1.1.5
   2-tetradec-7-enoyl-sn-glycerol 3-phosphate + Water -> Glycerol 3-phosphate + 2 proton + tetradecenoate (n-C14:1)  (cytoplasm)
   Genes: Paeniclostridium_sordellii_R29426__.RAST.CDS.199

131. Lysophospholipase L2 (2-acylglycerophosphotidate, n-C16:0), EC 3.1.1.5
   2-hexadecanoyl-sn-glycerol 3-phosphate + Water -> Glycerol 3-phosphate + 2 proton + Hexadecanoate (n-C16:0)  (cytoplasm)
   Genes: Paeniclostridium_sordellii_R29426__.RAST.CDS.199

132. Lysophospholipase L2 (2-acylglycerophosphotidate, n-C16:1), EC 3.1.1.5
   2-hexadec-9-enoyl-sn-glycerol 3-phosphate + Water -> Glycerol 3-phosphate + 2 proton + Hexadecenoate (n-C16:1)  (cytoplasm)
   Genes: Paeniclostridium_sordellii_R29426__.RAST.CDS.199

133. Lysophospholipase L2 (2-acylglycerophosphotidate, n-C18:0), EC 3.1.1.5
   2-octadecanoyl-sn-glycerol 3-phosphate + Water -> Glycerol 3-phosphate + 2 proton + octadecanoate (n-C18:0)  (cytoplasm)
   Genes: Paeniclostridium_sordellii_R29426__.RAST.CDS.199

134. Lysophospholipase L2 (2-acylglycerophosphotidate, n-C18:1), EC 3.1.1.5
   2-octadec-11-enoyl-sn-glycerol 3-phosphate + Water -> Glycerol 3-phosphate + 2 proton + octadecenoate (n-C18:1)  (cytoplasm)
   Genes: Paeniclostridium_sordellii_R29426__.RAST.CDS.199

135. Lysophospholipase L2 (2-acylglycerophosphoethanolamine, n-C12:0), EC 3.1.1.5
   2-Acyl-sn-glycero-3-phosphoethanolamine (n-C12:0) + Water -> laurate + sn-Glycero-3-phosphoethanolamine + proton  (cytoplasm)
   Genes: Paeniclostridium_sordellii_R29426__.RAST.CDS.199

136. Lysophospholipase L2 (2-acylglycerophosphoethanolamine, n-C14:0), EC 3.1.1.5
   2-Acyl-sn-glycero-3-phosphoethanolamine (n-C14:0) + Water -> sn-Glycero-3-phosphoethanolamine + proton + tetradecanoate (n-C14:0)  (cytoplasm)
   Genes: Paeniclostridium_sordellii_R29426__.RAST.CDS.199

137. Lysophospholipase L2 (2-acylglycerophosphoethanolamine, n-C14:1), EC 3.1.1.5
   2-Acyl-sn-glycero-3-phosphoethanolamine (n-C14:1) + Water -> sn-Glycero-3-phosphoethanolamine + proton + tetradecenoate (n-C14:1)  (cytoplasm)
   Genes: Paeniclostridium_sordellii_R29426__.RAST.CDS.199

138. Lysophospholipase L2 (2-acylglycerophosphoethanolamine, n-C16:0), EC 3.1.1.5
   2-Acyl-sn-glycero-3-phosphoethanolamine (n-C16:0) + Water -> sn-Glycero-3-phosphoethanolamine + proton + Hexadecanoate (n-C16:0)  (cytoplasm)
   Genes: Paeniclostridium_sordellii_R29426__.RAST.CDS.199

139. Lysophospholipase L2 (2-acylglycerophosphoethanolamine, n-C16:1), EC 3.1.1.5
   2-Acyl-sn-glycero-3-phosphoethanolamine (n-C16:1) + Water -> sn-Glycero-3-phosphoethanolamine + proton + Hexadecenoate (n-C16:1)  (cytoplasm)
   Genes: Paeniclostridium_sordellii_R29426__.RAST.CDS.199

140. Lysophospholipase L2 (2-acylglycerophosphoethanolamine, n-C18:0), EC 3.1.1.5
   2-Acyl-sn-glycero-3-phosphoethanolamine (n-C18:0) + Water -> sn-Glycero-3-phosphoethanolamine + proton + octadecanoate (n-C18:0)  (cytoplasm)
   Genes: Paeniclostridium_sordellii_R29426__.RAST.CDS.199

141. Lysophospholipase L2 (2-acylglycerophosphoethanolamine, n-C18:1), EC 3.1.1.5
   2-Acyl-sn-glycero-3-phosphoethanolamine (n-C18:1) + Water -> sn-Glycero-3-phosphoethanolamine + proton + octadecenoate (n-C18:1)  (cytoplasm)
   Genes: Paeniclostridium_sordellii_R29426__.RAST.CDS.199

142. Lysophospholipase L2 (2-acylglycerophosphoglycerol, n-C12:0), EC 3.1.1.5
   2-Acyl-sn-glycero-3-phosphoglycerol (n-C12:0) + Water -> laurate + Glycerophosphoglycerol + proton  (cytoplasm)
   Genes: Paeniclostridium_sordellii_R29426__.RAST.CDS.199

143. Lysophospholipase L2 (2-acylglycerophosphoglycerol, n-C14:0), EC 3.1.1.5
   2-Acyl-sn-glycero-3-phosphoglycerol (n-C14:0) + Water -> Glycerophosphoglycerol + proton + tetradecanoate (n-C14:0)  (cytoplasm)
   Genes: Paeniclostridium_sordellii_R29426__.RAST.CDS.199

144. Lysophospholipase L2 (2-acylglycerophosphoglycerol, n-C14:1), EC 3.1.1.5
   2-Acyl-sn-glycero-3-phosphoglycerol (n-C14:1) + Water -> Glycerophosphoglycerol + proton + tetradecenoate (n-C14:1)  (cytoplasm)
   Genes: Paeniclostridium_sordellii_R29426__.RAST.CDS.199

145. Lysophospholipase L2 (2-acylglycerophosphoglycerol, n-C16:0), EC 3.1.1.5
   2-Acyl-sn-glycero-3-phosphoglycerol (n-C16:0) + Water -> Glycerophosphoglycerol + proton + Hexadecanoate (n-C16:0)  (cytoplasm)
   Genes: Paeniclostridium_sordellii_R29426__.RAST.CDS.199

146. Lysophospholipase L2 (2-acylglycerophosphoglycerol, n-C16:1), EC 3.1.1.5
   2-Acyl-sn-glycero-3-phosphoglycerol (n-C16:1) + Water -> Glycerophosphoglycerol + proton + Hexadecenoate (n-C16:1)  (cytoplasm)
   Genes: Paeniclostridium_sordellii_R29426__.RAST.CDS.199

147. Lysophospholipase L2 (2-acylglycerophosphoglycerol, n-C18:0), EC 3.1.1.5
   2-Acyl-sn-glycero-3-phosphoglycerol (n-C18:0) + Water -> Glycerophosphoglycerol + proton + octadecanoate (n-C18:0)  (cytoplasm)
   Genes: Paeniclostridium_sordellii_R29426__.RAST.CDS.199

148. Lysophospholipase L2 (2-acylglycerophosphoglycerol, n-C18:1), EC 3.1.1.5
   2-Acyl-sn-glycero-3-phosphoglycerol (n-C18:1) + Water -> Glycerophosphoglycerol + proton + octadecenoate (n-C18:1)  (cytoplasm)
   Genes: Paeniclostridium_sordellii_R29426__.RAST.CDS.199

Subsystem: Glycerophospholipid metabolism